Organism: Massilia yuzhufengensis. Proteins placed by automatic annotation (unreviewed entries).

Member: phenylacetate--CoA ligase (EC 6.2.1.30). Genes: SAMN05216204_11847 (A0A1I1Q6I1)
  2-phenylacetate + ATP + CoA = phenylacetyl-CoA + AMP + diphosphate [RHEA:20956]

Pathway: phenylacetate degradation (aromatic compound metabolism) in Massilia yuzhufengensis.
